LRFN5
Organism: Sus scrofa

Ligands in cell-cell communication lists:
1. LRFN5: listed by ConnectomeDB2025; inferred from the human pair; PMID 18227064